# Ribosome biogenesis in eukaryotes - Apis cerana (Asiatic honeybee)
KEGG pathway acer03008
Organism: Apis cerana (Asiatic honeybee) (Eukaryotes > Animals > Insects > Hymenoptera)
Genes are placed on KEGG's reference pathway by orthology. The organism may not use every step.
Class: Genetic Information Processing > Translation

## Genes
  CkIIbeta (107997055): casein kinase II subunit beta isoform X1 [K03115]
  CkIIalpha (107994857): casein kinase II subunit alpha isoform X1 [K03097; EC 2.7.11.1]
  Mat89Ba (108002687): nucleolar protein 6 [K14544]
  107993705: ribosomal RNA-processing protein 7 homolog A isoform X1 [K14545]
  108000048: WD repeat-containing protein 43 [K14546]
  107994524: U3 small nucleolar RNA-associated protein 4 homolog [K14548]
  l(3)72Dn (107998294): U3 small nucleolar RNA-associated protein 4 homolog [K14548]
  107998314: U3 small nucleolar RNA-associated protein 15 homolog [K14549]
  l(2)k09022 (107995076): HEAT repeat-containing protein 1 [K14550]
  l(2)05287 (107998062): WD repeat-containing protein 75 [K14552]
  wcd (107999856): U3 small nucleolar RNA-associated protein 18 homolog [K14553]
  107999077: WD repeat-containing protein 36 [K14554]
  107997440: transducin beta-like protein 3 [K14555]
  107998200: WD repeat-containing protein 3 [K14556]
  108002574: U3 small nucleolar RNA-associated protein 6 homolog isoform X1 [K14557]
  107994073: periodic tryptophan protein 2 homolog [K14558]
  107993707: U3 small nucleolar ribonucleoprotein protein MPP10 [K14559]
  107997960: U3 small nucleolar ribonucleoprotein protein IMP3 [K14560]
  107996459: U3 small nucleolar ribonucleoprotein protein IMP4 [K14561]
  Fib (107996703): rRNA 2'-O-methyltransferase fibrillarin isoform X1 [K14563; EC 2.1.1.-]
  Nop56 (108002106): nucleolar protein 56 [K14564]
  nop5 (107997917): nucleolar protein 58 [K14565]
  hoip (108000118): NHP2-like protein 1 [K12845]
  Nop60B (108001916): H/ACA ribonucleoprotein complex subunit 4 [K11131; EC 5.4.99.-]
  NHP2 (107997947): H/ACA ribonucleoprotein complex subunit 2-like protein [K11129]
  Gar1 (108003333): H/ACA ribonucleoprotein complex subunit 1 [K11128]
  Nop10 (108003200): H/ACA ribonucleoprotein complex subunit 3 [K11130]
  Bka (108003507): rRNA-processing protein FCF1 homolog [K14566]
  108002194: U3 small nucleolar RNA-associated protein 14 homolog A [K14567]
  drosha (107997134): ribonuclease 3 [K03685; EC 3.1.26.3]
  107998107: ribosomal RNA small subunit methyltransferase NEP1 [K14568; EC 2.1.1.260]
  108003029: ribosome biogenesis protein BMS1 homolog [K14569]
  l(1)G0020 (107993793): RNA cytidine acetyltransferase [K14521; EC 2.3.1.-]
  Rtc1 (107995224): RNA 3'-terminal phosphate cyclase-like protein isoform X1 [K11108]
  Pop1 (107992438): ribonucleases P/MRP protein subunit POP1 [K01164; EC 3.1.26.5]
  Pop4 (107992835): ribonuclease P protein subunit p29 [K03538; EC 3.1.26.5]
  Pop5 (107994330): ribonuclease P/MRP protein subunit POP5 [K03537; EC 3.1.26.5]
  Rpp25 (107997297): ribonuclease P protein subunit p25-like protein [K14525; EC 3.1.26.5]
  Rpp20 (108000508): ribonuclease P protein subunit p20 isoform X1 [K14527; EC 3.1.26.5]
  Rpp30 (108001296): ribonuclease P protein subunit p30 [K03539; EC 3.1.26.5]
  107995090: uncharacterized protein LOC107995090 isoform X1 [K14570; EC 3.1.-.-]
  107992478: putative RNA exonuclease pqe-1 isoform X1 [K14570; EC 3.1.-.-]
  Rexo5 (107992814): RNA exonuclease 5 isoform X1 [K14570; EC 3.1.-.-]
  108003517: probable oligoribonuclease isoform X1 [K13288; EC 3.1.-.-]
  108002033: probable oligoribonuclease [K13288; EC 3.1.-.-]
  pcm (108001712): 5'-3' exoribonuclease 1 [K12618; EC 3.1.13.-]
  Rat1 (107994411): 5'-3' exoribonuclease 2 homolog [K12619; EC 3.1.13.-]
  Non1 (107992470): nucleolar GTP-binding protein 1 [K06943]
  Ns2 (107992721): nucleolar GTP-binding protein 2 [K14537]
  Ns1 (108000262): guanine nucleotide-binding protein-like 3 homolog [K14538]
  smid (108004144): nuclear valosin-containing protein-like isoform X1 [K14571]
  108001525: midasin-like [K14572]
  107994164: RNA-binding protein 28 [K14573]
  108003760: RNA-binding protein NOB1 [K11883]
  Ran (107995624): GTP-binding nuclear protein Ran [K07936]
  emb (107994017): exportin-1 [K14290]
  Nmd3 (107999962): 60S ribosomal export protein NMD3 [K07562]
  108003599: nuclear RNA export factor 1 [K14284]
  108003875: nuclear RNA export factor 1-like [K14284]
  108000413: nuclear RNA export factor 2-like [K14284]
  Nxt1 (107992645): NTF2-related export protein isoform X2 [K14285]
  eIF6 (107992944): eukaryotic translation initiation factor 6 [K03264]
  Sbds (107999958): ribosome maturation protein SBDS [K14574]
  107999700: elongation factor-like GTPase 1 isoform X1 [K14536; EC 3.6.5.-]
  Ns3 (107995307): large subunit GTPase 1 homolog [K14539; EC 3.6.1.-]
  108002156: ATPase family protein 2 homolog isoform X1 [K14575]
  Ak6 (108003223): adenylate kinase isoenzyme 6 isoform X1 [K18532; EC 2.7.4.3]
  RIOK1 (107999539): serine/threonine-protein kinase RIO1 [K07178; EC 2.7.11.1]
  RIOK2 (107999639): serine/threonine-protein kinase rio2 [K07179; EC 2.7.11.1]
  114577303: 5S ribosomal RNA [K01981]
  114578115: 5S ribosomal RNA [K01981]
  114577251: small nucleolar RNA U3 [K14483]
  114577799: small nucleolar RNA U3 [K14483]
  114577074: small nucleolar RNA U3 [K14483]
